L-arabinan degradation in Psilocybe cyanescens

Class: Glycan metabolism. Proteins placed by automatic annotation (unreviewed entries).

Other members. Genes: CVT25_011353 (A0A409WG62), CVT25_015579 (A0A409WHN6), CVT25_001557 (A0A409WPZ5), CVT25_010412 (A0A409X2N6), CVT25_015815 (A0A409XIC9), CVT25_004416 (A0A409XW08)
